# Chlorocyclohexane and chlorobenzene degradation - Pedobacter cryoconitis
KEGG pathway pcm00361
Organism: Pedobacter cryoconitis (Prokaryotes > Bacteria > Bacteroidota > Pedobacter)
The steps and any description are KEGG's general ones. This genome's genes are matched to them by orthology.
Class: Metabolism > Xenobiotics biodegradation and metabolism

Reactions
* 2,5-Dichloro-carboxymethylenebut-2-en-4-olide => 2,5-Dichloro-4-oxohex-2-enedioate. 2,5-Dichloro-carboxymethylenebut-2-en-4-olide + H2O <=> 2,5-Dichloro-4-oxohex-2-enedioate (R06835, EC 3.1.1.45). Catalysed by carboxymethylenebutenolidase: AY601_1166.
* cis-2-Chloro-4-carboxymethylenebut-2-en-1,4-olide => 2-Chloromaleylacetate. cis-2-Chloro-4-carboxymethylenebut-2-en-1,4-olide + H2O <=> 2-Chloromaleylacetate (R05511, EC 3.1.1.45). Catalysed by carboxymethylenebutenolidase: AY601_1166.
* trans-4-Carboxymethylenebut-2-en-4-olide => 2-Maleylacetate. trans-4-Carboxymethylenebut-2-en-4-olide + H2O <=> 2-Maleylacetate (R06838, EC 3.1.1.45). Catalysed by carboxymethylenebutenolidase: AY601_1166.
* cis-4-Carboxymethylenebut-2-en-4-olide => 2-Maleylacetate. cis-4-Carboxymethylenebut-2-en-4-olide + H2O <=> 2-Maleylacetate (R03893, EC 3.1.1.45). Catalysed by carboxymethylenebutenolidase: AY601_1166.
* Protoanemonin => cis-Acetylacrylate. Protoanemonin + H2O <=> cis-Acetylacrylate (R05510, EC 3.1.1.45). Catalysed by carboxymethylenebutenolidase: AY601_1166.
* 2,3,5-Trichlorodienelactone => 2,3,5-Trichloromaleylacetate. 2,3,5-Trichlorodienelactone + H2O <=> 2,3,5-Trichloromaleylacetate (R09136, EC 3.1.1.45). Catalysed by carboxymethylenebutenolidase: AY601_1166.
